Oxidative phosphorylation in SAR86 cluster bacterium SAR86E

Class: Energy metabolism. Proteins placed by automatic annotation (unreviewed entries).

Member: cytochrome-c oxidase (EC 7.1.1.9). Genes: ctaD (B273_0936, K6H2K0)
  4 Fe(II)-[cytochrome c] + O2 + 8 H(+)(in) = 4 Fe(III)-[cytochrome c] + 2 H2O + 4 H(+)(out) [RHEA:11436]
